# Metabolism of xenobiotics by cytochrome P450 - Etheostoma spectabile (orangethroat darter)
KEGG pathway esp00980
Organism: Etheostoma spectabile (orangethroat darter) (Eukaryotes > Animals > Fishes > other Teleostei)
Genes are placed on KEGG's reference pathway by orthology. The organism may not use every step.
Class: Metabolism > Xenobiotics biodegradation and metabolism

[Reactions]
(1R,2S)-Naphthalene 1,2-oxide => (1R)-Hydroxy-(2R)-glutathionyl-1,2-dihydronaphthalene. (1R,2S)-Naphthalene 1,2-oxide + Glutathione <=> (1R)-Hydroxy-(2R)-glutathionyl-1,2-dihydronaphthalene (R07002, EC 2.5.1.18). Catalysed by glutathione S-transferase: mgst3b (116669820), mgst1 (116673227), gstt1a (116689182), 116692762, gstt1b (116694714), mgst3a (116698961), 116702202, 116702204, gsta.1 (116705393), gsto1 (116705398); glutathione S-transferase kappa 1: 116674609, 116691305.
(1R,2S)-Naphthalene 1,2-oxide => 1,2-Dihydronaphthalene-1,2-diol. (1R,2S)-Naphthalene 1,2-oxide + H2O <=> 1,2-Dihydronaphthalene-1,2-diol (R07013, EC 3.3.2.9). Catalysed by microsomal epoxide hydrolase: ephx5 (116705706), ephx1 (116705884).
1,2-Dihydronaphthalene-1,2-diol => Naphthalene-1,2-diol. 1,2-Dihydronaphthalene-1,2-diol + NADP+ <=> Naphthalene-1,2-diol + NADPH + H+ (R07015, EC 1.3.1.20). Catalysed by dihydrodiol dehydrogenase / D-xylose 1-dehydrogenase (NADP): dhdh.2 (116689862).
(1S,2R)-Naphthalene 1,2-oxide => (1R)-Glutathionyl-(2R)-hydroxy-1,2-dihydronaphthalene. (1S,2R)-Naphthalene 1,2-oxide + Glutathione <=> (1R)-Glutathionyl-(2R)-hydroxy-1,2-dihydronaphthalene (R07003, EC 2.5.1.18). Catalysed by glutathione S-transferase: mgst3b, mgst1, gstt1a, 116692762, gstt1b, mgst3a, 116702202, 116702204, gsta.1, gsto1; glutathione S-transferase kappa 1: 116674609, 116691305.
(1S,2R)-Naphthalene 1,2-oxide => (1S)-Hydroxy-(2S)-glutathionyl-1,2-dihydronaphthalene. (1S,2R)-Naphthalene 1,2-oxide + Glutathione <=> (1S)-Hydroxy-(2S)-glutathionyl-1,2-dihydronaphthalene (R07004, EC 2.5.1.18). Catalysed by glutathione S-transferase: mgst3b, mgst1, gstt1a, 116692762, gstt1b, mgst3a, 116702202, 116702204, gsta.1, gsto1; glutathione S-transferase kappa 1: 116674609, 116691305.
(1S,2R)-Naphthalene 1,2-oxide => 1,2-Dihydronaphthalene-1,2-diol. (1S,2R)-Naphthalene 1,2-oxide + H2O <=> 1,2-Dihydronaphthalene-1,2-diol (R07014, EC 3.3.2.9). Catalysed by microsomal epoxide hydrolase: ephx5, ephx1.
1-Nitronaphthalene-7,8-oxide => 1-Nitro-7-hydroxy-8-glutathionyl-7,8-dihydronaphthalene. 1-Nitronaphthalene-7,8-oxide + Glutathione <=> 1-Nitro-7-hydroxy-8-glutathionyl-7,8-dihydronaphthalene (R07023, EC 2.5.1.18). Catalysed by glutathione S-transferase: mgst3b, mgst1, gstt1a, 116692762, gstt1b, mgst3a, 116702202, 116702204, gsta.1, gsto1; glutathione S-transferase kappa 1: 116674609, 116691305.
1-Nitronaphthalene-7,8-oxide => 1-Nitro-7-glutathionyl-8-hydroxy-7,8-dihydronaphthalene. 1-Nitronaphthalene-7,8-oxide + Glutathione <=> 1-Nitro-7-glutathionyl-8-hydroxy-7,8-dihydronaphthalene (R07024, EC 2.5.1.18). Catalysed by glutathione S-transferase: mgst3b, mgst1, gstt1a, 116692762, gstt1b, mgst3a, 116702202, 116702204, gsta.1, gsto1; glutathione S-transferase kappa 1: 116674609, 116691305.
1-Nitronaphthalene-5,6-oxide => 1-Nitro-5-hydroxy-6-glutathionyl-5,6-dihydronaphthalene. 1-Nitronaphthalene-5,6-oxide + Glutathione <=> 1-Nitro-5-hydroxy-6-glutathionyl-5,6-dihydronaphthalene (R07025, EC 2.5.1.18). Catalysed by glutathione S-transferase: mgst3b, mgst1, gstt1a, 116692762, gstt1b, mgst3a, 116702202, 116702204, gsta.1, gsto1; glutathione S-transferase kappa 1: 116674609, 116691305.
1-Nitronaphthalene-5,6-oxide => 1-Nitro-5-glutathionyl-6-hydroxy-5,6-dihydronaphthalene. 1-Nitronaphthalene-5,6-oxide + Glutathione <=> 1-Nitro-5-glutathionyl-6-hydroxy-5,6-dihydronaphthalene (R07026, EC 2.5.1.18). Catalysed by glutathione S-transferase: mgst3b, mgst1, gstt1a, 116692762, gstt1b, mgst3a, 116702202, 116702204, gsta.1, gsto1; glutathione S-transferase kappa 1: 116674609, 116691305.
1-Nitronaphthalene-5,6-oxide => 1-Nitro-5,6-dihydroxy-dihydronaphthalene. 1-Nitronaphthalene-5,6-oxide + H2O <=> 1-Nitro-5,6-dihydroxy-dihydronaphthalene (R07027, EC 3.3.2.9). Catalysed by microsomal epoxide hydrolase: ephx5, ephx1.
Bromobenzene-3,4-oxide => 3,4-Dihydro-3-hydroxy-4-S-glutathionyl bromobenzene. Bromobenzene-3,4-oxide + Glutathione <=> 3,4-Dihydro-3-hydroxy-4-S-glutathionyl bromobenzene (R07069, EC 2.5.1.18). Catalysed by glutathione S-transferase: mgst3b, mgst1, gstt1a, 116692762, gstt1b, mgst3a, 116702202, 116702204, gsta.1, gsto1; glutathione S-transferase kappa 1: 116674609, 116691305.
Bromobenzene-3,4-oxide => Bromobenzene-3,4-dihydrodiol. Bromobenzene-3,4-oxide + H2O <=> Bromobenzene-3,4-dihydrodiol (R07071, EC 3.3.2.9). Catalysed by microsomal epoxide hydrolase: ephx5, ephx1.
Bromobenzene-2,3-oxide => 2,3-Dihydro-2-S-glutathionyl-3-hydroxy bromobenzene. Bromobenzene-2,3-oxide + Glutathione <=> 2,3-Dihydro-2-S-glutathionyl-3-hydroxy bromobenzene (R07070, EC 2.5.1.18). Catalysed by glutathione S-transferase: mgst3b, mgst1, gstt1a, 116692762, gstt1b, mgst3a, 116702202, 116702204, gsta.1, gsto1; glutathione S-transferase kappa 1: 116674609, 116691305.
Bromobenzene-2,3-oxide => Bromobenzene-2,3-dihydrodiol. Bromobenzene-2,3-oxide + H2O <=> Bromobenzene-2,3-dihydrodiol (R07072, EC 3.3.2.9). Catalysed by microsomal epoxide hydrolase: ephx5, ephx1.
Benzo[a]pyrene => Benzo[a]pyrene-4,5-oxide + Benzo[a]pyrene-9,10-oxide + Benzo[a]pyrene-7,8-oxide. Benzo[a]pyrene + NADPH + Oxygen + H+ <=> Benzo[a]pyrene-9,10-oxide + NADP+ + H2O (R07079, EC 1.14.14.1). Catalysed by cytochrome P450 family 1 subfamily B1: cyp1b1 (116705258).
Benzo[a]pyrene-7,8-oxide => Benzo[a]pyrene-7,8-dihydrodiol. Benzo[a]pyrene-7,8-oxide + H2O <=> Benzo[a]pyrene-7,8-dihydrodiol (R07082, EC 3.3.2.9). Catalysed by microsomal epoxide hydrolase: ephx5, ephx1.
Benzo[a]pyrene-7,8-dihydrodiol => 7,8-Dihydro-7-hydroxy-8-S-glutathionyl-benzo[a]pyrene. Benzo[a]pyrene-7,8-dihydrodiol + Glutathione <=> 7,8-Dihydro-7-hydroxy-8-S-glutathionyl-benzo[a]pyrene + H2O (R07084, EC 2.5.1.18). Catalysed by glutathione S-transferase: mgst3b, mgst1, gstt1a, 116692762, gstt1b, mgst3a, 116702202, 116702204, gsta.1, gsto1; glutathione S-transferase kappa 1: 116674609, 116691305.
Benzo[a]pyrene-7,8-dihydrodiol => Benzo[a]pyrene-7,8-dihydrodiol-9,10-oxide. Benzo[a]pyrene-7,8-dihydrodiol + NADPH + Oxygen + H+ <=> Benzo[a]pyrene-7,8-dihydrodiol-9,10-oxide + NADP+ + H2O (R07085, EC 1.14.14.1). Catalysed by cytochrome P450 family 1 subfamily B1: cyp1b1.
9-Hydroxybenzo[a]pyrene => 9-Hydroxybenzo[a]pyrene-4,5-oxide. 9-Hydroxybenzo[a]pyrene + NADPH + Oxygen + H+ <=> 9-Hydroxybenzo[a]pyrene-4,5-oxide + NADP+ + H2O (R07087, EC 1.14.14.1). Catalysed by cytochrome P450 family 1 subfamily B1: cyp1b1.
Benzo[a]pyrene-4,5-oxide => 4,5-Dihydro-4-hydroxy-5-S-glutathionyl-benzo[a]pyrene. Benzo[a]pyrene-4,5-oxide + Glutathione <=> 4,5-Dihydro-4-hydroxy-5-S-glutathionyl-benzo[a]pyrene (R07083, EC 2.5.1.18). Catalysed by glutathione S-transferase: mgst3b, mgst1, gstt1a, 116692762, gstt1b, mgst3a, 116702202, 116702204, gsta.1, gsto1; glutathione S-transferase kappa 1: 116674609, 116691305.
Benzo[a]pyrene => Benzo[a]pyrene-4,5-oxide + Benzo[a]pyrene-9,10-oxide + Benzo[a]pyrene-7,8-oxide. Benzo[a]pyrene + NADPH + Oxygen + H+ <=> Benzo[a]pyrene-7,8-oxide + NADP+ + H2O (R07080, EC 1.14.14.1). Catalysed by cytochrome P450 family 1 subfamily B1: cyp1b1.
Benzo[a]pyrene => Benzo[a]pyrene-4,5-oxide + Benzo[a]pyrene-9,10-oxide + Benzo[a]pyrene-7,8-oxide. Benzo[a]pyrene + NADPH + Oxygen + H+ <=> Benzo[a]pyrene-4,5-oxide + NADP+ + H2O (R07081, EC 1.14.14.1). Catalysed by cytochrome P450 family 1 subfamily B1: cyp1b1.
2,2-Dichloroacetaldehyde => S-(2,2-Dichloro-1-hydroxy)ethyl glutathione. 2,2-Dichloroacetaldehyde + Glutathione <=> S-(2,2-Dichloro-1-hydroxy)ethyl glutathione (R07091, EC 2.5.1.18). Catalysed by glutathione S-transferase: mgst3b, mgst1, gstt1a, 116692762, gstt1b, mgst3a, 116702202, 116702204, gsta.1, gsto1; glutathione S-transferase kappa 1: 116674609, 116691305.
1,1-Dichloroethylene epoxide => 2-(S-Glutathionyl)acetyl chloride. 1,1-Dichloroethylene epoxide + Glutathione <=> 2-(S-Glutathionyl)acetyl chloride + Hydrochloric acid (R07092, EC 2.5.1.18). Catalysed by glutathione S-transferase: mgst3b, mgst1, gstt1a, 116692762, gstt1b, mgst3a, 116702202, 116702204, gsta.1, gsto1; glutathione S-transferase kappa 1: 116674609, 116691305.
2-(S-Glutathionyl)acetyl chloride => 2-(S-Glutathionyl)acetyl glutathione. 2-(S-Glutathionyl)acetyl chloride + Glutathione <=> 2-(S-Glutathionyl)acetyl glutathione + Hydrochloric acid (R07094, EC 2.5.1.18). Catalysed by glutathione S-transferase: mgst3b, mgst1, gstt1a, 116692762, gstt1b, mgst3a, 116702202, 116702204, gsta.1, gsto1; glutathione S-transferase kappa 1: 116674609, 116691305.
Chloroacetyl chloride => S-(2-Chloroacetyl)glutathione. Chloroacetyl chloride + Glutathione <=> S-(2-Chloroacetyl)glutathione + Hydrochloric acid (R07093, EC 2.5.1.18). Catalysed by glutathione S-transferase: mgst3b, mgst1, gstt1a, 116692762, gstt1b, mgst3a, 116702202, 116702204, gsta.1, gsto1; glutathione S-transferase kappa 1: 116674609, 116691305.
Chloral hydrate => Trichloroacetate. Chloral hydrate + NAD+ <=> Trichloroacetate + NADH + H+ (R07104, EC 1.2.1.5). Catalysed by aldehyde dehydrogenase (NAD(P)+): aldh3b4 (116689281), aldh3b1 (116703409).
Chloral hydrate => Trichloroethanol. Chloral hydrate + NADH + H+ <=> Trichloroethanol + NAD+ + H2O (R07105, EC 1.1.1.1). Catalysed by S-(hydroxymethyl)glutathione dehydrogenase / alcohol dehydrogenase: 116669932, 116669933, 116696518, 116696519.
Trichloroethanol <=> Trichloroethanol glucuronide. Trichloroethanol + UDP-glucuronate <=> Trichloroethanol glucuronide + UDP (R07106, EC 2.4.1.17). Catalysed by glucuronosyltransferase: 116669451, 116669452, 116689126, 116689229, 116689398, 116693163, 116694112, 116698050, 116698733, ugt5d1 (116700358).
Trichloroethene => S-(1,2-Dichlorovinyl)glutathione. Trichloroethene + Glutathione <=> S-(1,2-Dichlorovinyl)glutathione + Hydrochloric acid (R07100, EC 2.5.1.18). Catalysed by glutathione S-transferase: mgst3b, mgst1, gstt1a, 116692762, gstt1b, mgst3a, 116702202, 116702204, gsta.1, gsto1; glutathione S-transferase kappa 1: 116674609, 116691305.
2-Bromoacetaldehyde => S-(Formylmethyl)glutathione. 2-Bromoacetaldehyde + Glutathione <=> S-(Formylmethyl)glutathione + Hydrobromic acid (R07116, EC 2.5.1.18). Catalysed by glutathione S-transferase: mgst3b, mgst1, gstt1a, 116692762, gstt1b, mgst3a, 116702202, 116702204, gsta.1, gsto1; glutathione S-transferase kappa 1: 116674609, 116691305.
1,2-Dibromoethane => Glutathione episulfonium ion. 1,2-Dibromoethane + Glutathione + H+ <=> Glutathione episulfonium ion + 2 Hydrobromic acid (R07113, EC 2.5.1.18). Catalysed by glutathione S-transferase: mgst3b, mgst1, gstt1a, 116692762, gstt1b, mgst3a, 116702202, 116702204, gsta.1, gsto1; glutathione S-transferase kappa 1: 116674609, 116691305.
Aflatoxin B1-exo-8,9-epoxide => Aflatoxin B1exo-8,9-epoxide-GSH. Aflatoxin B1-exo-8,9-epoxide + Glutathione <=> Aflatoxin B1exo-8,9-epoxide-GSH (R09409, EC 2.5.1.18). Catalysed by glutathione S-transferase: mgst3b, mgst1, gstt1a, 116692762, gstt1b, mgst3a, 116702202, 116702204, gsta.1, gsto1; glutathione S-transferase kappa 1: 116674609, 116691305.
Aflatoxin B1-exo-8,9-epoxide => Aflatoxin B1 diol. Aflatoxin B1-exo-8,9-epoxide + H2O <=> Aflatoxin B1 diol (R09410, EC 3.3.2.9). Catalysed by microsomal epoxide hydrolase: ephx5, ephx1.
7,12-Dimethylbenz[a]anthracene => 1a,11b-Dihydro-4,9-dimethylbenz[a]anthra[3,4-b]oxirene. 7,12-Dimethylbenz[a]anthracene + Oxygen + NADPH + H+ <=> 1a,11b-Dihydro-4,9-dimethylbenz[a]anthra[3,4-b]oxirene + H2O + NADP+ (R09416, EC 1.14.14.1). Catalysed by cytochrome P450 family 1 subfamily B1: cyp1b1.
1a,11b-Dihydro-4,9-dimethylbenz[a]anthra[3,4-b]oxirene => trans-3,4-Dihydro-3,4-dihydroxy-7,12-dimethylbenz[a]anthracene. 1a,11b-Dihydro-4,9-dimethylbenz[a]anthra[3,4-b]oxirene + H2O <=> trans-3,4-Dihydro-3,4-dihydroxy-7,12-dimethylbenz[a]anthracene (R09417, EC 3.3.2.9). Catalysed by microsomal epoxide hydrolase: ephx5, ephx1.
trans-3,4-Dihydro-3,4-dihydroxy-7,12-dimethylbenz[a]anthracene => (1aalpha,2beta,3alpha,11calpha)-1a,2,3,11c-Tetrahydro-6,11-dimethylbenzo[6,7]phenanthro[3,4-b]oxirene-2,3-diol. trans-3,4-Dihydro-3,4-dihydroxy-7,12-dimethylbenz[a]anthracene + Oxygen + NADPH + H+ <=> (1aalpha,2beta,3alpha,11calpha)-1a,2,3,11c-Tetrahydro-6,11-dimethylbenzo[6,7]phenanthro[3,4-b]oxirene-2,3-diol + H2O + NADP+ (R09418, EC 1.14.14.1). Catalysed by cytochrome P450 family 1 subfamily B1: cyp1b1.
4-(N-Nitrosomethylamino)-1-(3-pyridyl)-1-butanone => 4-(Methylnitrosamino)-1-(3-pyridyl)-1-butanol. 4-(N-Nitrosomethylamino)-1-(3-pyridyl)-1-butanone + NADPH + H+ <=> 4-(Methylnitrosamino)-1-(3-pyridyl)-1-butanol + NADP+ (R09420, EC 1.1.1.146, 1.1.1.184). Catalysed by carbonyl reductase 1: cbr1 (116705075); corticosteroid 11-beta-dehydrogenase isozyme 1: hsd11b1la (116696127).
Links 4-(Methylnitrosamino)-1-(3-pyridyl)-1-butanol and 4-(Methylnitrosamino)-1-(3-pyridyl)-1-butanol glucuronide. 4-(Methylnitrosamino)-1-(3-pyridyl)-1-butanol + UDP-glucuronate <=> 4-(Methylnitrosamino)-1-(3-pyridyl)-1-butanol glucuronide + UDP (R09426, EC 2.4.1.17). Catalysed by glucuronosyltransferase: 116669451, 116669452, 116689126, 116689229, 116689398, 116693163, 116694112, 116698050, 116698733, ugt5d1.
Links 4-(Methylnitrosamino)-1-(3-pyridyl)-1-butanol and NNAL-N-glucuronide. 4-(Methylnitrosamino)-1-(3-pyridyl)-1-butanol + UDP-glucuronate <=> NNAL-N-glucuronide + UDP (R09427, EC 2.4.1.17). Catalysed by glucuronosyltransferase: 116669451, 116669452, 116689126, 116689229, 116689398, 116693163, 116694112, 116698050, 116698733, ugt5d1.
7,12-Dimethylbenz[a]anthracene => 7,12-Dimethylbenz[a]anthracene 5,6-oxide. 7,12-Dimethylbenz[a]anthracene + Oxygen + NADPH + H+ <=> 7,12-Dimethylbenz[a]anthracene 5,6-oxide + H2O + NADP+ (R09442, EC 1.14.14.1). Catalysed by cytochrome P450 family 1 subfamily B1: cyp1b1.
7,12-Dimethylbenz[a]anthracene 5,6-oxide => trans-5,6-Dihydro-5,6-dihydroxy-7,12-dimethylbenz[a]anthracene. 7,12-Dimethylbenz[a]anthracene 5,6-oxide + H2O <=> trans-5,6-Dihydro-5,6-dihydroxy-7,12-dimethylbenz[a]anthracene (R09443, EC 3.3.2.9). Catalysed by microsomal epoxide hydrolase: ephx5, ephx1.
